Glycerophospholipid metabolism in Glaciimonas immobilis

Class: Membrane lipid metabolism. Proteins placed by automatic annotation (unreviewed entries).

Member: glycerol-3-phosphate dehydrogenase [NAD(P)(+)] (EC 1.1.1.94); glycerol-3-phosphate dehydrogenase (NAD(+)) (EC 1.1.1.8). Genes: gpsA (HNR39_004266, A0A840RYU4)
  sn-glycerol 3-phosphate + NAD(+) = dihydroxyacetone phosphate + NADH + H(+) [RHEA:11092]
  sn-glycerol 3-phosphate + NADP(+) = dihydroxyacetone phosphate + NADPH + H(+) [RHEA:11096]
